Purine biosynthesis in Actinopolymorpha singaporensis DSM 22024

Genome GCF_900104745.1 (Actinomycetota); 17 of 20 orthologous groups present.

- PurF, Glutamine phosphoribosylpyrophosphate amidotransferase (COG0034; EC 2.4.2.14): BLU27_RS06870 (WP_092651675.1, 496 aa)
- PurD, Phosphoribosylamine-glycine ligase (COG0151; EC 6.3.4.13): BLU27_RS02565 (WP_092650193.1, 422 aa)
- PurN, Folate-dependent phosphoribosylglycinamide formyltransferase (COG0299; EC 2.1.2.2): BLU27_RS29055 (WP_197681918.1, 201 aa)
- PurU, Formyltetrahydrofolate hydrolase (COG0788; EC 3.5.1.10): BLU27_RS25585 (WP_092656153.1, 289 aa)
- PurL1, Phosphoribosylformylglycinamidine (FGAM) synthase, synthetase domain (COG0046; EC 6.3.5.3): BLU27_RS02485 (WP_092650167.1, 763 aa)
- PurL2, Phosphoribosylformylglycinamidine (FGAM) synthase, glutamine amidotransferase domain (COG0047; EC 6.3.5.3): BLU27_RS02505 (WP_092650171.1, 224 aa)
- PurS, Phosphoribosylformylglycinamidine (FGAM) synthase, PurS subunit (COG1828; EC 6.3.5.3): BLU27_RS02510 (WP_092650173.1, 86 aa)
- PurM, Phosphoribosylaminoimidazole (AIR) synthetase (COG0150; EC 6.3.3.1): BLU27_RS06875 (WP_092651677.1, 362 aa)
- PurK, Phosphoribosylaminoimidazole carboxylase (NCAIR synthetase) (COG0026; EC 6.3.4.18): BLU27_RS14330 (WP_277869297.1, 385 aa)
- PurE, Phosphoribosylcarboxyaminoimidazole (NCAIR) mutase (COG0041; EC 5.4.99.18): BLU27_RS14335 (WP_092654085.1, 188 aa)
- PurC, Phosphoribosylaminoimidazole-succinocarboxamide (SAICAR) synthase (COG0152; EC 6.3.2.6): BLU27_RS02520 (WP_092650177.1, 286 aa)
- PurB, Adenylosuccinate lyase (COG0015; EC 4.3.2.2): BLU27_RS02550 (WP_092650187.1, 479 aa)
- PurH, Phosphoribosylaminoimidazolecarboxamide formyltransferase (AICAR transformylase) (COG0138; EC 2.1.2.3): BLU27_RS05045 (WP_092650990.1, 332 aa), BLU27_RS13940 (WP_092653963.1, 532 aa)
- PurA, Adenylosuccinate synthase (COG0104; EC 6.3.4.4): BLU27_RS02575 (WP_092650197.1, 427 aa), BLU27_RS25875 (WP_092656197.1, 335 aa)
- GuaB, IMP dehydrogenase/GMP reductase (COG0516; EC 1.1.1.205): BLU27_RS00550 (WP_092656953.1, 478 aa), BLU27_RS13780 (WP_092653907.1, 507 aa), BLU27_RS13785 (WP_092653909.1, 368 aa)
- GuaA1, GMP synthase, glutamine amidotransferase domain (COG0518; EC 6.3.5.2): BLU27_RS13825 (WP_092657666.1, 521 aa)
- GuaA2, GMP synthase, PP-ATPase domain/subunit (COG0519; EC 6.3.5.2): BLU27_RS13825 (WP_092657666.1, 521 aa)
Not found in this genome: PurT (COG0027), PurP (COG1759), PurO (COG3363)
